Organism: Holospora undulata HU1. Proteins placed by automatic annotation (unreviewed entries).

Member: D-alanine--D-alanine ligase (EC 6.3.2.4). Genes: ddl (K737_300762, A0A061JIG4)
  2 D-alanine + ATP = D-alanyl-D-alanine + ADP + phosphate + H(+) [RHEA:11224]
Member: UDP-N-acetylmuramate dehydrogenase (EC 1.3.1.98). Genes: murB (K737_300987, A0A061JFW5)
  UDP-N-acetyl-alpha-D-muramate + NADP(+) = UDP-N-acetyl-3-O-(1-carboxyvinyl)-alpha-D-glucosamine + NADPH + H(+) [RHEA:12248]
Member: UDP-N-acetylglucosamine 1-carboxyvinyltransferase (EC 2.5.1.7). Genes: murA (K737_300303, A0A061JIB5)
  phosphoenolpyruvate + UDP-N-acetyl-alpha-D-glucosamine = UDP-N-acetyl-3-O-(1-carboxyvinyl)-alpha-D-glucosamine + phosphate [RHEA:18681]
Member: UDP-N-acetylmuramate--L-alanine ligase (EC 6.3.2.8). Genes: murC (K737_300988, A0A061JFU3)
  UDP-N-acetyl-alpha-D-muramate + L-alanine + ATP = UDP-N-acetyl-alpha-D-muramoyl-L-alanine + ADP + phosphate + H(+) [RHEA:23372]
Member: peptidoglycan glycosyltransferase (EC 2.4.99.28). Genes: K737_300617 (A0A061JHP0)
  [GlcNAc-(1->4)-Mur2Ac(oyl-L-Ala-gamma-D-Glu-L-Lys-D-Ala-D-Ala)](n)-di-trans,octa-cis-undecaprenyl diphosphate + beta-D-GlcNAc-(1->4)-Mur2Ac(oyl-L-Ala-gamma-D-Glu-L-Lys-D-Ala-D-Ala)-di-trans,octa-cis-undecaprenyl diphosphate = [GlcNAc-(1->4)-Mur2Ac(oyl-L-Ala-gamma-D-Glu-L-Lys-D-Ala-D-Ala)](n+1)-di-trans,octa-cis-undecaprenyl diphosphate + di-trans,octa-cis-undecaprenyl diphosphate + H(+) [RHEA:23708]
Member: UDP-N-acetylmuramoyl-tripeptide--D-alanyl-D-alanine ligase (EC 6.3.2.10). Genes: K737_300563 (A0A061JGD4)
  D-alanyl-D-alanine + UDP-N-acetyl-alpha-D-muramoyl-L-alanyl-gamma-D-glutamyl-meso-2,6-diaminopimelate + ATP = UDP-N-acetyl-alpha-D-muramoyl-L-alanyl-gamma-D-glutamyl-meso-2,6-diaminopimeloyl-D-alanyl-D-alanine + ADP + phosphate + H(+) [RHEA:28374]
Member: phospho-N-acetylmuramoyl-pentapeptide-transferase (EC 2.7.8.13). Genes: mraY (K737_300686, A0A061JG50)
  UDP-N-acetyl-alpha-D-muramoyl-L-alanyl-gamma-D-glutamyl-meso-2,6-diaminopimeloyl-D-alanyl-D-alanine + di-trans,octa-cis-undecaprenyl phosphate = di-trans,octa-cis-undecaprenyl diphospho-N-acetyl-alpha-D-muramoyl-L-alanyl-D-glutamyl-meso-2,6-diaminopimeloyl-D-alanyl-D-alanine + UMP [RHEA:28386]
Other members. Genes: K737_300911 (A0A061JFY0), K737_300963 (A0A061JHB1), K737_300313 (A0A061JIW1)

Pathway: peptidoglycan biosynthesis (cell wall biogenesis) in Holospora undulata HU1.
